Molybdopterin biosynthesis in Chthoniobacter flavus Ellin428

Class: Cofactor biosynthesis. Proteins placed by automatic annotation (unreviewed entries).

Member: molybdopterin adenylyltransferase (EC 2.7.7.75). Genes: CfE428DRAFT_3603 (B4D3W5)
  molybdopterin + ATP + H(+) = adenylyl-molybdopterin + diphosphate [RHEA:31331]
Member: molybdopterin molybdotransferase (EC 2.10.1.1). Genes: CfE428DRAFT_0302 (B4CUD9)
  adenylyl-molybdopterin + molybdate = Mo-molybdopterin + AMP + H(+) [RHEA:35047]
Member: GTP 3',8-cyclase (EC 4.1.99.22). Genes: moaA (CfE428DRAFT_6677, B4DCN6)
  GTP + AH2 + S-adenosyl-L-methionine = (8S)-3',8-cyclo-7,8-dihydroguanosine 5'-triphosphate + 5'-deoxyadenosine + L-methionine + A + H(+) [RHEA:49576]
Other members. Genes: CfE428DRAFT_3602 (B4D3W4)
